One subsystem of EMBL GEMs Desulfurobacterium thermolithotrophum DSM 11699, a genome-scale metabolic model of Desulfurobacterium thermolithotrophum DSM 11699: 24 reactions and 25 genes.
The model file names no subsystems; reactions are grouped by the subsystem or pathway that their identifiers have in BiGG, VMH, KEGG or MetaCyc, so a group may be only a fragment of its pathway.

1. Adenylosuccinate synthase, EC 6.3.4.4
   L-Aspartate + GTP + IMP => N6-(1,2-Dicarboxyethyl)-AMP + GDP + 2 H+ + Phosphate  (cytosol)
   Genes: WP_013637640.1

2. Adenylsuccinate lyase, EC 4.3.2.2
   N6-(1,2-Dicarboxyethyl)-AMP <=> AMP + Fumarate  (cytosol)
   Genes: WP_013638509.1

3. Adenylosuccinate lyase, EC 4.3.2.2
   (S)-2-[5-Amino-1-(5-phospho-D-ribosyl)imidazole-4-carboxamido]succinate <=> 5-Amino-1-(5-Phospho-D-ribosyl)imidazole-4-carboxamide + Fumarate  (cytosol)
   Genes: WP_013638509.1

4. Phosphoribosylaminoimidazolecarboxamide formyltransferase, EC 2.1.2.3
   10-Formyltetrahydrofolate + 5-Amino-1-(5-Phospho-D-ribosyl)imidazole-4-carboxamide <=> 5-Formamido-1-(5-phospho-D-ribosyl)imidazole-4-carboxamide + 5,6,7,8-Tetrahydrofolate  (cytosol)
   Genes: WP_013638574.1

5. IMP cyclohydrolase, EC 3.5.4.10
   H2O + IMP <=> 5-Formamido-1-(5-phospho-D-ribosyl)imidazole-4-carboxamide  (cytosol)
   Genes: WP_013638574.1

6. Phosphoribosylglycinamide formyltransferase, EC 2.1.2.2
   10-Formyltetrahydrofolate + N1-(5-Phospho-D-ribosyl)glycinamide <=> N2-Formyl-N1-(5-phospho-D-ribosyl)glycinamide + H+ + 5,6,7,8-Tetrahydrofolate  (cytosol)
   Genes: WP_013638784.1

7. Phosphoribosylformylglycinamidine synthase, EC 6.3.5.3
   ATP + N2-Formyl-N1-(5-phospho-D-ribosyl)glycinamide + L-Glutamine + H2O => ADP + 2-(Formamido)-N1-(5-phospho-D-ribosyl)acetamidine + L-Glutamate + H+ + Phosphate  (cytosol)
   Genes: WP_013638325.1 or WP_013638624.1

8. Phosphoribosylaminoimidazole synthase, EC 6.3.3.1
   ATP + 2-(Formamido)-N1-(5-phospho-D-ribosyl)acetamidine => ADP + 5-amino-1-(5-phospho-D-ribosyl)imidazole + 2 H+ + Phosphate  (cytosol)
   Genes: WP_013638783.1

9. Phosphoribosylaminoimidazole carboxylase, EC 6.3.4.18
   5-amino-1-(5-phospho-D-ribosyl)imidazole + ATP + Bicarbonate => 5-phosphoribosyl-5-carboxyaminoimidazole + ADP + H+ + Phosphate  (cytosol)

10. Phosphoribosylaminoimidazole carboxylase (mutase rxn), EC 5.4.99.18
   5-amino-1-(5-phospho-D-ribosyl)imidazole-4-carboxylate <=> 5-phosphoribosyl-5-carboxyaminoimidazole  (cytosol)
   Genes: WP_013637678.1

11. Aspartate carbamoyltransferase, EC 2.1.3.2
   L-Aspartate + Carbamoyl phosphate => N-Carbamoyl-L-aspartate + H+ + Phosphate  (cytosol)
   Genes: WP_013638310.1

12. Dihydroorotase, EC 3.5.2.3
   (S)-Dihydroorotate + H2O <=> N-Carbamoyl-L-aspartate + H+  (cytosol)
   Genes: WP_013638308.1

13. CTP synthase (glutamine), EC 6.3.4.2
   ATP + L-Glutamine + H2O + UTP => ADP + CTP + L-Glutamate + 2 H+ + Phosphate  (cytosol)
   Genes: WP_013638323.1

14. Dihydroorotic acid (menaquinone-8)
   (S)-Dihydroorotate + Menaquinone 8 => Menaquinol 8 + Orotate  (cytosol)
   Genes: WP_013637793.1 and WP_041737539.1

15. Orotate phosphoribosyltransferase, EC 2.4.2.10
   Orotidine 5'-phosphate + Diphosphate <=> Orotate + 5-Phospho-alpha-D-ribose 1-diphosphate  (cytosol)
   Genes: WP_013639053.1

16. Glutamine phosphoribosyldiphosphate amidotransferase, EC 2.4.2.14
   L-Glutamine + H2O + 5-Phospho-alpha-D-ribose 1-diphosphate => L-Glutamate + Diphosphate + 5-Phospho-beta-D-ribosylamine  (cytosol)
   Genes: WP_013637947.1 or WP_013638869.1

17. Phosphoribosylglycinamide synthase, EC 6.3.4.13
   ATP + Glycine + 5-Phospho-beta-D-ribosylamine <=> ADP + N1-(5-Phospho-D-ribosyl)glycinamide + H+ + Phosphate  (cytosol)
   Genes: WP_013638036.1

18. GAR transformylase-T, EC 2.1.2.-
   ATP + Formate + N1-(5-Phospho-D-ribosyl)glycinamide => ADP + N2-Formyl-N1-(5-phospho-D-ribosyl)glycinamide + H+ + Phosphate  (cytosol)
   Genes: WP_013638233.1

19. IMP dehydrogenase, EC 1.1.1.205
   H2O + IMP + NAD+ => H+ + NADH + Xanthosine 5'-phosphate  (cytosol)
   Genes: WP_013638600.1 or WP_013639092.1

20. GMP synthase, EC 6.3.5.2
   ATP + Ammonium + Xanthosine 5'-phosphate => AMP + GMP + 2 H+ + Diphosphate  (cytosol)
   Genes: WP_013638269.1 or WP_041737563.1

21. Guanylate kinase  GMPdATP, EC 2.7.4.8
   DATP + GMP <=> DADP + GDP  (cytosol)
   Genes: WP_013637795.1

22. GMP synthase, EC 6.3.5.2
   ATP + L-Glutamine + H2O + Xanthosine 5'-phosphate => AMP + L-Glutamate + GMP + 2 H+ + Diphosphate  (cytosol)
   Genes: WP_013638269.1 or WP_041737563.1

23. Orotidine-5'-phosphate decarboxylase, EC 4.1.1.23
   H+ + Orotidine 5'-phosphate => CO2 + UMP  (cytosol)
   Genes: WP_013637721.1

24. Phosphoribosylaminoimidazolesuccinocarboxamide synthase, EC 6.3.2.6
   5-amino-1-(5-phospho-D-ribosyl)imidazole-4-carboxylate + L-Aspartate + ATP => (S)-2-[5-Amino-1-(5-phospho-D-ribosyl)imidazole-4-carboxamido]succinate + ADP + H+ + Phosphate  (cytosol)
   Genes: WP_013638870.1

Genes: WP_013638509.1, WP_013637640.1, WP_013638574.1, WP_013637678.1, WP_013638310.1, WP_013638323.1, WP_013637793.1, WP_041737539.1, WP_013638308.1, WP_013638784.1, WP_013638233.1, WP_013637795.1, WP_013637947.1, WP_013638869.1, WP_013638269.1, WP_041737563.1, WP_013638600.1, WP_013639092.1, WP_013637721.1, WP_013639053.1, WP_013638036.1, WP_013638783.1, WP_013638870.1, WP_013638325.1, WP_013638624.1

Subsystem: Purine and Pyrimidine Biosynthesis